One subsystem of Gut microbiome atlas model msp_0296, a genome-scale metabolic model of unclassified Roseburia (metagenomic species pangenome msp_0296): 10 reactions.
The model file names no subsystems; reactions are grouped by the subsystem or pathway that their identifiers have in BiGG, VMH, KEGG or MetaCyc, so a group may be only a fragment of its pathway.

- ATP + Toxopyrimidine => ADP + 4-Amino-5-phosphomethyl-2-methylpyrimidine in the cytosol. ATP:4-amino-5-hydroxymethyl-2-methylpyrimidine 5-phosphotransferase (EC 2.7.1.49), no gene assigned.
- ATP + 4-Amino-5-phosphomethyl-2-methylpyrimidine <=> ADP + 4-Amino-2-methyl-5-diphosphomethylpyrimidine in the cytosol. ATP:4-amino-2-methyl-5-phosphomethylpyrimidine phosphotransferase (EC 2.7.4.7), no gene assigned.
- H+ + 4-Methyl-5--2-phosphoethyl-thiazole + 4-Amino-2-methyl-5-diphosphomethylpyrimidine <=> PPi + Thiamine phosphate in the cytosol. 2-Methyl-4-amino-5-hydroxymethylpyrimidine-diphosphate:4-methyl-5- (EC 2.5.1.3), no gene assigned.
- H2O + Thiamine phosphate => Phosphate + H+ + Thiamin in the cytosol. thiamin phosphatase, extracellular (EC 3.1.3.-, 3.1.3.2), no gene assigned.
- ATP + Thiamin => AMP + TPP in the cytosol. ATP:thiamin pyrophosphotransferase (EC 2.7.6.2), no gene assigned.
- H2O + TPP => Phosphate + H+ + Thiamine phosphate in the cytosol. Thiamin diphosphate phosphohydrolase (EC 3.6.1.15), no gene assigned.
- ATP + TPP <=> ADP + Thiamin triphosphate in the cytosol. ATP:thiamin pyrophosphotransferase (EC 2.7.4.15, 2.7.6.2), no gene assigned.
- ATP + 4-Methyl-5--2-hydroxyethyl-thiazole => ADP + 4-Methyl-5--2-phosphoethyl-thiazole in the cytosol. ATP:4-methyl-5-(2-hydroxyethyl)-thiazole 2-phosphotransferase (EC 2.7.1.50), no gene assigned.
- Pyruvate + H+ + Glyceraldehyde3-phosphate => CO2 + 1-deoxy-D-xylulose5-phosphate in the cytosol. 1-Deoxy-D-xylulose-5-phosphate pyruvate-lyase (carboxylating) (EC 2.2.1.7), no gene assigned.
- L-Cysteine + C15811 <=> L-Alanine + C15812 in the cytosol. L-cysteine:[ThiI] sulfurtransferase (EC 2.8.1.7), no gene assigned.

Subsystem: Thiamine metabolism